Tryptophan metabolism in Korarchaeum cryptofilum (strain OPF8)
Subsystem of Path2Models BMID000000140267, a genome-scale metabolic model of Korarchaeum cryptofilum (strain OPF8). It holds 5 reactions and 5 genes.
The model assigns no subsystems; reactions are grouped by the KEGG pathway of their KEGG reaction, so a group may be only a fragment of its pathway. Arrows are two-way because the pipeline did not curate directions.

- CoA + acetoacetyl-CoA(4-) <-> 2 acetyl-CoA(4-) in the intracellular. Acetyl-CoA:acetyl-CoA C-acetyltransferase (EC 2.3.1.16, 2.3.1.9), encoded by KCR_RS05370 or KCR_RS06075. KEGG R00238.
- H2O + indole-3-acetamide <-> NH4(+) + indole-3-acetate in the intracellular. Indole-3-acetamide amidohydrolase (EC 3.5.1.4), encoded by KCR_RS05420. KEGG R03096.
- H(+) + indole-3-acetonitrile + 2 H2O <-> H(+) + NH4(+) + indole-3-acetate in the intracellular. 3-Indoleacetonitrile aminohydrolase (EC 3.5.5.1), encoded by MetaCyc_GH12_957_MONOMER. KEGG R03093.
- H2O + crotonoyl-CoA(4-) <-> (S)-3-hydroxybutanoyl-CoA(4-) in the intracellular. (S)-3-Hydroxybutanoyl-CoA hydro-lyase (EC 4.2.1.-, 4.2.1.116, 4.2.1.17, 4.2.1.55), encoded by KCR_RS00605. KEGG R03026.
- H(+) + NADH(2-) + acetoacetyl-CoA(4-) <-> (S)-3-hydroxybutanoyl-CoA(4-) + NAD(+) in the intracellular. (S)-3-Hydroxybutanoyl-CoA:NAD+ oxidoreductase (EC 1.1.1.157, 1.1.1.211, 1.1.1.35), encoded by KCR_RS00605. KEGG R01975.